Cholesterol biosynthesis III (via desmosterol)

Organism: Ananas comosus
Source: Plant Reactome R-ACO-1119439; GO: obsolete cholesterol biosynthetic process via desmosterol (GO:0033489)

Inferred computationally, by protein orthology, from the curated rice pathway; names of forms and residue numbers follow that pathway's proteins.

Part of: Fatty acid and lipid metabolism

Steps in order:

(1) 4,4-dimethyl-5alpha-cholesta-8,24-dien-3-beta-ol+NAD(P)H+O2->4alpha-hydroxymethyl-4beta-methyl-5alpha-cholesta-8,24-dien-3beta-ol+NAD(P)++H2O
Reaction: 4,4-dimethyl-5alpha-cholesta-8,24-dien-3-beta-ol + NAD(P)H + O2 -> 4alpha-hydroxymethyl-4beta-methyl-5alpha-cholesta-8,24-dien-3beta-ol + NAD(P)+ + H2O
Location: cytosol
Where:
  NAD(P)H = any of NADH, NADPH
  NAD(P)+ = any of NAD+, NADP+
Followed by: step 2

(2) 4alpha-hydroxymethyl-4beta-methyl-5alpha-cholesta-8,24-dien-3beta-ol+NAD(P)H+O2->4alpha-formyl-4beta-methyl-5alpha-cholesta-8,24-dien-3beta-ol+NAD(P)++H2O
Reaction: 4alpha-hydroxymethyl-4beta-methyl-5alpha-cholesta-8,24-dien-3beta-ol + O2 + NAD(P)H -> 4alpha-formyl-4beta-methyl-5alpha-cholesta-8,24-dien-3beta-ol + NAD(P)+ + 2 H2O
Location: cytosol
Followed by: step 3

(3) 4alpha-formyl-4beta-methyl-5alpha-cholesta-8,24-dien-3beta-ol+NAD(P)H+O2->4alpha-carboxy-4beta-methyl-5alpha-cholesta-8,24-dien-3beta-ol+NAD(P)++H2O
Reaction: 4alpha-formyl-4beta-methyl-5alpha-cholesta-8,24-dien-3beta-ol + NAD(P)H + O2 -> 4alpha-carboxy-4beta-methyl-5alpha-cholesta-8,24-dien-3beta-ol + NAD(P)+ + H2O
Location: cytosol
Catalysed by: Homologues of fatty acid hydroxylase (LOC_OS11G48020.1), C-4 methylsterol oxidase activity (EC 1.14.18.9)
Where:
  Homologues of fatty acid hydroxylase (LOC_OS11G48020.1) = any of LOC109719060, LOC109718708

(4) 4-alpha-methyl zymosterol+NAD(P)H+O2->4alpha-hydroxymethyl-5alpha-cholesta-8,24-dien-3beta-ol+NAD(P)++H2O
Reaction: 4-alpha-methyl zymosterol + NAD(P)H + O2 -> 4alpha-hydroxymethyl-5alpha-cholesta-8,24-dien-3beta-ol + NAD(P)+ + H2O
Location: cytosol
Followed by: step 5

(5) 4alpha-hydroxymethyl-5alpha-cholesta-8,24-dien-3beta-ol+NAD(P)H+O2->4alpha-formyl-5alpha-cholesta-8,24-dien-3beta-ol+NAD(P)++H2O
Reaction: 4alpha-hydroxymethyl-5alpha-cholesta-8,24-dien-3beta-ol + NAD(P)H + O2 -> 4alpha-formyl-5alpha-cholesta-8,24-dien-3beta-ol + NAD(P)+ + 2 H2O
Location: cytosol
Followed by: step 6

(6) 4alpha-formyl-5alpha-cholesta-8,24-dien-3beta-ol+NAD(P)H+O2->4alpha-carboxy-5alpha-cholesta-8,24-dien-3beta-ol+NAD(P)++H2O
Reaction: 4alpha-formyl-5alpha-cholesta-8,24-dien-3beta-ol + NAD(P)H + O2 -> 4alpha-carboxy-5alpha-cholesta-8,24-dien-3beta-ol + NAD(P)+ + H2O
Location: cytosol

(7) Farnesyl-diphosphate farnesyltransferase
Reaction: FAPP -> PPi + PSQPP
Location: cytosol
Catalysed by: LOC109712711, obsolete farnesyl-diphosphate farnesyltransferase activity (EC 2.5.1.21)
Where:
  FAPP = 2-trans,6-trans-farnesyl diphosphate(3-)
  PSQPP = presqualene diphosphate
Followed by: step 8

(8) presqualene diphosphate+NAD(P)H->squalene+NAD(P)++diphosphate
Reaction: PSQPP + NAD(P)H -> SQNE + NAD(P)+ + PPi
Location: cytosol
Catalysed by: LOC109712711, obsolete farnesyl-diphosphate farnesyltransferase activity (EC 2.5.1.21)
Where:
  SQNE = squalene

Genes (3): LOC109712711, LOC109718708, LOC109719060